L-lysine biosynthesis via DAP pathway in Amycolatopsis orientalis

Class: Amino-acid biosynthesis. Proteins placed by automatic annotation (unreviewed entries).

Sub-pathway: (S)-tetrahydrodipicolinate from L-aspartate
Step 1 of 4: aspartate kinase (EC 2.7.2.4). Genes: SD37_02315 (A0A193BQY7), SD37_16925 (A0A193BY55)
  L-aspartate + ATP = 4-phospho-L-aspartate + ADP [RHEA:23776]
Step 2 of 4: aspartate-semialdehyde dehydrogenase (EC 1.2.1.11). Genes: asd (SD37_02320, A0A193BQX4)
  L-aspartate 4-semialdehyde + phosphate + NADP(+) = 4-phospho-L-aspartate + NADPH + H(+) [RHEA:24284]
Step 3 of 4: 4-hydroxy-tetrahydrodipicolinate synthase (EC 4.3.3.7). Genes: dapA (SD37_12230, A0A193BVZ4), dapA (SD37_20430, A0A193BZV1)
  L-aspartate 4-semialdehyde + pyruvate = (2S,4S)-4-hydroxy-2,3,4,5-tetrahydrodipicolinate + H2O + H(+) [RHEA:34171]
Step 4 of 4: 4-hydroxy-tetrahydrodipicolinate reductase (EC 1.17.1.8). Genes: dapB (SD37_12180, A0A193BVS1)
  (S)-2,3,4,5-tetrahydrodipicolinate + NADP(+) + H2O = (2S,4S)-4-hydroxy-2,3,4,5-tetrahydrodipicolinate + NADPH + H(+) [RHEA:35331]
  (S)-2,3,4,5-tetrahydrodipicolinate + NAD(+) + H2O = (2S,4S)-4-hydroxy-2,3,4,5-tetrahydrodipicolinate + NADH + H(+) [RHEA:35323]

Sub-pathway: LL-2,6-diaminopimelate from (S)-tetrahydrodipicolinate (succinylase route)
Step 1 of 3: 2,3,4,5-tetrahydropyridine-2,6-dicarboxylate N-succinyltransferase (EC 2.3.1.117). Genes: dapD (SD37_36100, A0A193C7Q6)
  (S)-2,3,4,5-tetrahydrodipicolinate + succinyl-CoA + H2O = (S)-2-succinylamino-6-oxoheptanedioate + CoA [RHEA:17325]

Sub-pathway: DL-2,6-diaminopimelate from LL-2,6-diaminopimelate
Step 1 of 1: diaminopimelate epimerase (EC 5.1.1.7). Genes: dapF (SD37_12800, A0A193CB79)
  (2S,6S)-2,6-diaminopimelate = meso-2,6-diaminopimelate [RHEA:15393]

Sub-pathway: L-lysine from DL-2,6-diaminopimelate
Step 1 of 1: diaminopimelate decarboxylase (EC 4.1.1.20). Genes: lysA (SD37_01970, A0A193BQS7), lysA (SD37_07495, A0A193BTK2)
  meso-2,6-diaminopimelate + H(+) = L-lysine + CO2 [RHEA:15101]
